Gut microbiome atlas model msp_0773: Nitrotoluene degradation
Organism: unclassified Clostridiales Family XIII. Incertae Sedis (metagenomic species pangenome msp_0773)
3 reactions.
The model file names no subsystems; reactions are grouped by the subsystem or pathway that their identifiers have in BiGG, VMH, KEGG or MetaCyc, so a group may be only a fragment of its pathway.

1. rxn07804, EC 1.-.-.-
   2 NADPH + 2 H+ + Trinitrotoluene → H2O + 2 NADP + 4-Hydroxylamino-2,6-dinitrotoluene  (cytosol)

2. rxn07807, EC 1.-.-.-
   2 NADH + 2 H+ + Trinitrotoluene → H2O + 2 NAD + 4-Hydroxylamino-2,6-dinitrotoluene  (cytosol)

3. rxn07832, EC 1.-.-.-
   2 NADH + 2 H+ + Trinitrotoluene ⇌ H2O + 2 NAD + 2-Hydroxylamino-4,6-dinitrotoluene  (cytosol)